EMBL GEMs Gillisia marina CBA3202: Pentose phosphate pathway
Organism: Gillisia marina CBA3202
6 reactions and 4 genes.
The model file names no subsystems; reactions are grouped by the subsystem or pathway that their identifiers have in BiGG, VMH, KEGG or MetaCyc, so a group may be only a fragment of its pathway.

- D-Glucose 6-phosphate <-> Beta D glucose 6 phosphate in the cytosol. Glucose 6 phosphate isomerase (EC 5.3.1.9), no gene assigned.
- Alpha-D-Ribose 5-phosphate <-> D-Ribulose 5-phosphate in the cytosol. Ribose-5-phosphate isomerase (EC 5.3.1.6), encoded by WP_010228189.1.
- Alpha-D-Ribose 5-phosphate + D-Xylulose 5-phosphate <-> Glyceraldehyde 3-phosphate + Sedoheptulose 7-phosphate in the cytosol. Transketolase (EC 2.2.1.1), no gene assigned.
- Glyceraldehyde 3-phosphate + Sedoheptulose 7-phosphate <-> D-Erythrose 4-phosphate + D-Fructose 6-phosphate in the cytosol. Transaldolase (EC 2.2.1.2), encoded by WP_010231345.1.
- Sedoheptulose 1,7-bisphosphate <-> Dihydroxyacetone phosphate + D-Erythrose 4-phosphate in the cytosol. Sedoheptulose 1,7-bisphosphate D-glyceraldehyde-3-phosphate-lyase (EC 4.1.2.13), encoded by WP_010230651.1.
- ATP + Sedoheptulose 7-phosphate -> ADP + H+ + Sedoheptulose 1,7-bisphosphate in the cytosol. Phosphofructokinase (s7p) (EC 2.7.1.11), encoded by WP_010232004.1.